One subsystem of Gut microbiome atlas model msp_0358, a genome-scale metabolic model of unclassified Anaerobutyricum (metagenomic species pangenome msp_0358): 5 reactions.
The model file names no subsystems; reactions are grouped by the subsystem or pathway that their identifiers have in BiGG, VMH, KEGG or MetaCyc, so a group may be only a fragment of its pathway.

reaction | equation | compartment | EC | gene rule | PMID
L-Lysine carboxy-lyase | L-Lysine + H+ → CO2 + Cadaverine | cytosol | 4.1.1.18 | - | -
Butanoyl-CoA:acetoacetate CoA-transferase | Butyryl-CoA + Acetoacetate ⇌ Butyrate + Acetoacetyl-CoA | cytosol | 2.8.3.9 | - | -
L-3-Aminobutyryl-CoA ammonia-lyase | L-3-Aminobutyryl-CoA → NH3 + Crotonyl-CoA | cytosol | 4.3.1.14 | - | -
5,10-Methylenetetrahydrofolate:glycine hydroxymethyltransferase | Glycine + 4-Trimethylammoniobutanal ⇌ 3-Hydroxy-N6,N6,N6-trimethyl-L-lysine | cytosol | 2.1.2.1, 4.1.2.- | - | -
N6-Acetyl-L-lysine:2-oxoglutarate aminotransferase | 2-Oxoglutarate + N6-Acetyl-L-lysine ⇌ L-Glutamate + 2-Oxo-6-acetamidocaproate | cytosol | 2.6.1.39, 2.6.1.65, 2.6.1.- | - | -

Subsystem: Lysine degradation